IMP biosynthesis via salvage pathway in Allokutzneria albata

Class: Purine metabolism. Proteins placed by automatic annotation (unreviewed entries).

Sub-pathway: IMP from hypoxanthine
Step 1 of 1: hypoxanthine phosphoribosyltransferase (EC 2.4.2.8). Genes: SAMN04489726_6138 (A0A1H0AKS3)
  GMP + diphosphate = guanine + 5-phospho-alpha-D-ribose 1-diphosphate [RHEA:25424]
  IMP + diphosphate = hypoxanthine + 5-phospho-alpha-D-ribose 1-diphosphate [RHEA:17973]
